# A6JNS9
Organism: Rattus norvegicus (translated from human by orthology)
Evidence: text mining, prediction, high-throughput screens or automatic expansion of pathway diagrams; not curated as such by hand
Identifier: A6JNS9

Text-mined or predicted regulation:
Egr1 regulates transcription of A6JNS9 [PAZAR, DoRothEA confidence D; PMID 20690147]
Transcription factors without a cited paper, each regulates transcription of A6JNS9: A0A8I5ZMQ8, Esr1, Ets1, Fos, Tfap2c, Zfp263 [PAZAR, DoRothEA confidence D]